# Candidatus Sulfidibacterium hydrothermale EPR1

Carbohydrate-active enzymes of this genome, by CAZy family (locus or protein name [GenBank protein]).
Taxonomy ID: 2875962
Lineage: cellular organisms; Bacteria; Pseudomonadati; FCB group; Bacteroidota/Chlorobiota group; Bacteroidota; Bacteroidota incertae sedis; Candidatus Sulfidibacteriales; Candidatus Sulfidibacterium
Glycoside Hydrolases (GH) in 41 proteins; GlycosylTransferases (GT) in 48 proteins; Carbohydrate Esterases (CE) in 2 proteins; Carbohydrate-Binding Modules (CBM) in 10 proteins

GH1 (1): LA303_08535 [UBM61465.1]
GH2 (2): LA303_00705 [UBM62516.1]; LA303_10380 [UBM61811.1]
GH3 (5): LA303_05325 [UBM63388.1]; LA303_07565 [UBM61280.1]; LA303_01045 [UBM62580.1]; LA303_07255 [UBM61222.1]; LA303_00720 [UBM62519.1]
GH5 (1): LA303_05290 [UBM63381.1]
GH10+CBM16 (1): LA303_05310 [UBM63385.1]
GH13 (3): LA303_02275 [UBM62816.1]; LA303_03755 [UBM63098.1]; LA303_03760 [UBM63099.1]
GH18 (1): LA303_10420 [UBM61819.1]
GH20 (2): LA303_05800 [UBM63480.1]; LA303_11340 [UBM61990.1]
GH23 (2): LA303_01575 [UBM62681.1]; LA303_04250 [UBM63189.1]
GH23+CBM50+CBM50+CBM50 (1): LA303_02190 [UBM62799.1]
GH26 (1): LA303_13075 [UBM62313.1]
GH27 (1): LA303_04970 [UBM63612.1]
GH29 (1): LA303_01675 [UBM62701.1]
GH35 (1): LA303_01265 [UBM62621.1]
GH36 (1): LA303_05590 [UBM63438.1]
GH51 (1): LA303_08510 [UBM61460.1]
GH53 (1): LA303_02725 [UBM62903.1]
GH57 (1): LA303_01415 [UBM62650.1]
GH65 (1): LA303_03745 [UBM63096.1]
GH73 (2): LA303_06000 [UBM63516.1]; LA303_12735 [UBM62248.1]
GH73+CBM50+CBM50 (1): LA303_04755 [UBM63285.1]
GH92 (1): LA303_07330 [UBM61237.1]
GH130 (2): LA303_02570 [UBM62872.1]; LA303_02560 [UBM62870.1]
GH133 (1): LA303_01405 [UBM62648.1]
GH163 (1): LA303_07250 [UBM61221.1]
GH171 (1): LA303_04005 [UBM63144.1]
GH191 (1): LA303_05840 [UBM63488.1]
GHnc (1): LA303_11570 [UBM62028.1]
GT2 (15): LA303_04710 [UBM63276.1]; LA303_05050 [UBM63341.1]; LA303_06335 [UBM63581.1]; LA303_06320 [UBM63578.1]; LA303_06330 [UBM63580.1]; LA303_06325 [UBM63579.1]; LA303_07290 [UBM61229.1]; LA303_13070 [UBM62312.1]; LA303_04195 [UBM63179.1]; LA303_07630 [UBM61292.1]; LA303_13420 [UBM62380.1]; LA303_07180 [UBM61207.1]; LA303_00670 [UBM62509.1]; LA303_10585 [UBM61852.1]; LA303_08800 [UBM61513.1]
GT3+GT35 (1): LA303_01420 (GlgP) [UBM62651.1]
GT4 (13): LA303_06315 [UBM63577.1]; LA303_04210 [UBM63181.1]; LA303_00415 [UBM62460.1]; LA303_00390 [UBM62455.1]; LA303_09565 [UBM61657.1]; LA303_09170 [UBM61584.1]; LA303_13150 [UBM62327.1]; LA303_02575 [UBM62873.1]; LA303_02565 [UBM62871.1]; LA303_03810 [UBM63107.1]; LA303_13145 [UBM62326.1]; LA303_01410 [UBM62649.1]; LA303_03170 [UBM62987.1]
GT5 (1): LA303_01865 (fragment) [UBM62739.1]
GT9 (2): LA303_01205 [UBM63590.1]; LA303_08290 [UBM61419.1]
GT19 (1): LA303_08620 (LpxB) [UBM61481.1]
GT26 (1): LA303_00370 [UBM62451.1]
GT28 (1): LA303_03580 (MurG) [UBM63063.1]
GT30 (1): LA303_01445 [UBM62656.1]
GT51 (2): LA303_04910 [UBM63316.1]; LA303_00020 (PbpC) [UBM62386.1]
GT119 (2): LA303_00960 (RodA) [UBM62564.1]; LA303_03575 [UBM63062.1]
GT121 (1): LA303_06745 [UBM63622.1]
GTnc (6): LA303_06295 [UBM63573.1]; LA303_06310 [UBM63576.1]; LA303_03360 [UBM63022.1]; LA303_02805 [UBM62918.1]; LA303_09605 [UBM61664.1]; LA303_00405 [UBM62458.1]
CE2 (1): LA303_11170 [UBM61959.1]
CE4 (1): LA303_05915 [UBM63502.1]
CBM50+CBM50 (1): LA303_06350 [UBM63584.1]
CBM50+CBM50+CBM50 (1): LA303_05655 [UBM63451.1]
CBM98+CBM48+GH13 (1): LA303_02175 [UBM62797.1]
CBM98+GH31 (1): LA303_03655 [UBM63078.1]
CBMnc (2): LA303_05435 [UBM63408.1]; LA303_10395 [UBM61814.1]